One subsystem of Gut microbiome atlas model msp_1636, a genome-scale metabolic model of unclassified Prevotella (metagenomic species pangenome msp_1636): 8 reactions.
The model file names no subsystems; reactions are grouped by the subsystem or pathway that their identifiers have in BiGG, VMH, KEGG or MetaCyc, so a group may be only a fragment of its pathway.

1. UDP-N-acetylmuramoyl-L-alanyl-D-glutamyl-L-lysine:alanyl-D-alanine, EC 6.3.2.10
   ATP + Ala-Ala + UDP-N-acetylmuramoyl-L-alanyl-D-glutamyl-L-lysine => ADP + Phosphate + H+ + UDP-N-acetylmuramoyl-L-alanyl-D-glutamyl-L-lysyl-D-alanyl-D-alanine  (cytosol)

2. UDP-N-acetylmuramoyl-L-alanyl-D-glutamyl-L-lysine:alanyl-D-alanine, EC 6.3.2.10
   ATP + Ala-Ala + UDP-N-acetylmuramoyl-L-alanyl-gamma-D-glutamyl-L-lysine => ADP + Phosphate + H+ + UDPMurAc(oyl-L-Ala-D-gamma-Glu-L-Lys-D-Ala-D-Ala)  (cytosol)

3. UDPMurAc(oyl-L-Ala-D-gamma-Glu-L-Lys-D-Ala-D-Ala):undecaprenyl-, EC 2.7.8.13
   Undecaprenylphosphate + UDPMurAc(oyl-L-Ala-D-gamma-Glu-L-Lys-D-Ala-D-Ala) <=> UMP + MurAc(oyl-L-Ala-D-gamma-Glu-L-Lys-D-Ala-D-Ala)-diphospho- undecaprenol  (cytosol)

4. UDPMurAc(oyl-L-Ala-D-gamma-Glu-L-Lys-D-Ala-D-Ala):undecaprenyl-, EC 2.7.8.13
   Undecaprenylphosphate + UDP-N-acetylmuramoyl-L-alanyl-D-glutamyl-6-carboxy-L-lysyl-D-alanyl- D-alanine <=> UMP + Undecaprenyl-diphospho-N-acetylmuramoyl-L-alanyl-D-glutamyl-meso-2-6-diaminopimeloyl-D-alanyl-D-alanine  (cytosol)

5. UDP-N-acetylglucosamine-N-acetylmuramyl-(pentapeptide)pyrophosphoryl-undecaprenol N-acetylglucosamine transferase, EC 2.4.1.227
   UDP-N-acetylglucosamine + Undecaprenyl-diphospho-N-acetylmuramoyl-L-alanyl-D-glutamyl-meso-2-6-diaminopimeloyl-D-alanyl-D-alanine <=> UDP + Undecaprenyl-diphospho-N-acetylmuramoyl--N-acetylglucosamine-L-ala-D-glu-meso-2-6-diaminopimeloyl-D-ala-D-ala  (cytosol)

6. UDP-N-acetylglucosamine-N-acetylmuramyl-(pentapeptide)pyrophosphoryl-undecaprenol N-acetylglucosamine transferase, EC 2.4.1.227
   UDP-N-acetylglucosamine + MurAc(oyl-L-Ala-D-gamma-Glu-L-Lys-D-Ala-D-Ala)-diphospho- undecaprenol <=> UDP + Undecaprenyl-diphospho-N-acetylmuramoyl-(N-acetylglucosamine)-L-alanyl-gamma-D-glutamyl-L-lysyl-D-alanyl-D-alanine  (cytosol)

7. Undecaprenyl-diphospho-N-acetylmuramoyl-(N-acetylglucosamine)-, EC 6.3.1.2
   ATP + NH3 + Undecaprenyl-diphospho-N-acetylmuramoyl-(N-acetylglucosamine)-L-alanyl-gamma-D-glutamyl-L-lysyl-D-alanyl-D-alanine => ADP + Phosphate + H+ + Undecaprenyl-diphospho-N-acetylmuramoyl-(N-acetylglucosamine)-L-alanyl-D-isoglutaminyl-L-lysyl-D-alanyl-D-alanine  (cytosol)

8. Undecaprenyl-diphosphate phosphohydrolase, EC 3.6.1.27
   H2O + Bactoprenyl diphosphate => Phosphate + H+ + Undecaprenylphosphate  (cytosol)

Subsystem: Peptidoglycan biosynthesis